One subsystem of AGORA2 Moraxella bovoculi 22581, a genome-scale metabolic model of Moraxella bovoculi 22581, version 2.01: 11 reactions and 10 genes.
Reactions are grouped by the subsystem they have in other AGORA2 strains.

reaction | equation | compartment | EC | gene rule | PMID
adenylsuccinate lyase | N6-(1,2-Dicarboxyethyl)-AMP ⇌ AMP + Fumarate | cytoplasm | 4.3.2.2 | AAX06_RS07070 | -
adenylosuccinate lyase | (S)-2-[5-Amino-1-(5-phospho-D-ribosyl)imidazole-4-carboxamido]succinate ⇌ 5-Amino-1-(5-Phospho-D-ribosyl)imidazole-4-carboxamide + Fumarate | cytoplasm | 4.3.2.2 | AAX06_RS07070 | -
Phosphoribosylaminoimidazolecarboxamide Formyltransferase | 10-Formyltetrahydrofolate + 5-Amino-1-(5-Phospho-D-ribosyl)imidazole-4-carboxamide ⇌ 5-Formamido-1-(5-phospho-D-ribosyl)imidazole-4-carboxamide + 5,6,7,8-Tetrahydrofolate | cytoplasm | 2.1.2.3 | AAX06_RS08125 and AAX06_RS08125 | -
IMP Cyclohydrolase | H2O + IMP ⇌ 5-Formamido-1-(5-phospho-D-ribosyl)imidazole-4-carboxamide | cytoplasm | 2.1.2.3, 3.5.4.10 | AAX06_RS08125 and AAX06_RS08125 | -
Glutamine Phosphoribosyldiphosphate Amidotransferase | L-glutamine + H2O + 5-Phospho-alpha-D-ribose 1-diphosphate → L-glutamate + Diphosphate + 5-Phospho-beta-D-ribosylamine | cytoplasm | 2.4.2.14 | AAX06_RS06625 | -
phosphoribosylglycinamide synthetase | ATP + Glycine + 5-Phospho-beta-D-ribosylamine → ADP + N1-(5-Phospho-D-ribosyl)glycinamide + H+ + phosphate | cytoplasm | 6.3.4.13 | AAX06_RS05400 | -
phosphoribosylglycinamide formyltransferase, irreversible | 10-Formyltetrahydrofolate + N1-(5-Phospho-D-ribosyl)glycinamide → N2-Formyl-N1-(5-phospho-D-ribosyl)glycinamide + H+ + 5,6,7,8-Tetrahydrofolate | cytoplasm | 2.1.2.2 | AAX06_RS07465 | -
Phosphoribosylformylglycinamidine Synthase | ATP + N2-Formyl-N1-(5-phospho-D-ribosyl)glycinamide + L-glutamine + H2O → ADP + 2-(Formamido)-N1-(5-phospho-D-ribosyl)acetamidine + L-glutamate + H+ + phosphate | cytoplasm | 6.3.5.3 | AAX06_RS10475 and AAX06_RS10475 and unknown gene | -
phosphoribosylaminoimidazole synthase | ATP + 2-(Formamido)-N1-(5-phospho-D-ribosyl)acetamidine → ADP + 5-amino-1-(5-phospho-D-ribosyl)imidazole + 2 H+ + phosphate | cytoplasm | 6.3.3.1 | AAX06_RS07470 | -
Phosphoribosylaminoimidazole carboxylase | 5-amino-1-(5-phospho-D-ribosyl)imidazole + ATP + Bicarbonate → 5-amino-1-(5-phospho-D-ribosyl)imidazole-4-carboxylate + ADP + H+ + phosphate | cytoplasm | 4.1.1.21 | AAX06_RS02305 and AAX06_RS02310 | -
phosphoribosylaminoimidazolesuccinocarboxamide synthase | 5-amino-1-(5-phospho-D-ribosyl)imidazole-4-carboxylate + L-aspartate + ATP → (S)-2-[5-Amino-1-(5-phospho-D-ribosyl)imidazole-4-carboxamido]succinate + ADP + H+ + phosphate | cytoplasm | 6.3.2.6 | AAX06_RS10705 | -

Subsystem: Purine synthesis